Gut microbiome atlas model msp_0667: Citrate cycle (TCA cycle)
Organism: unclassified Prevotellaceae (metagenomic species pangenome msp_0667)
7 reactions.
The model file names no subsystems; reactions are grouped by the subsystem or pathway that their identifiers have in BiGG, VMH, KEGG or MetaCyc, so a group may be only a fragment of its pathway.

1. Oxalosuccinate:NADP+ oxidoreductase (decarboxylating) (rxn00199), EC 1.1.1.42
   H+ + Oxalosuccinate → CO2 + 2-Oxoglutarate  (cytosol)

2. 2-oxoglutarate:ferredoxin oxidoreductase (decarboxylating) (rxn14048), EC 1.2.7.3
   CoA + 2-Oxoglutarate + 2 Oxidizedferredoxin → CO2 + 2 H+ + Succinyl-CoA + 2 Reducedferredoxin  (cytosol)

3. (S)-malate:NAD+ oxidoreductase (rxn00248), EC 1.1.1.37
   NAD + L-Malate ⇌ NADH + Oxaloacetate + H+  (cytosol)

4. Pyruvate:carbon-dioxide ligase (ADP-forming) (rxn00250), EC 6.4.1.1
   ATP + Pyruvate + H2CO3 ⇌ ADP + Phosphate + Oxaloacetate + H+  (cytosol)

5. (S)-Malate hydro-lyase (rxn00799), EC 4.2.1.2
   L-Malate ⇌ H2O + Fumarate  (cytosol)

6. Succinate:ubiquinone oxidoreductase (rxn06109), EC 1.3.5.1
   Succinate + Q ⇌ Fumarate + QH2  (cytosol)

7. Isocitrate:NADP+ oxidoreductase (decarboxylating) (rxn01387), EC 1.1.1.42
   NADPH + H+ + Oxalosuccinate → NADP + Isocitrate  (cytosol)